One subsystem of AGORA2 Roseburia inulinivorans ERR1022345, a genome-scale metabolic model of Roseburia inulinivorans ERR1022345, version 2.01: 4 reactions and 9 genes.

reaction | equation | compartment | EC | gene rule | PMID
Glyoxylate Oxidase | glyoxylate + H2O + NAD+ => 2 H+ + NADH + oxalate(2-) | cytosol | - | ERR1022345.contigs.RAST.CDS.56 | -
lacaldehyde reductase (S-propane-1,2-diol forming) | H+ + (S)-lactaldehyde + NADH <=> (S)-propane-1,2-diol + NAD+ | cytosol | 1.1.1.77 | ERR1022345.contigs.RAST.CDS.160 | -
Phosphoglycolate Phosphatase | 2-phosphonatoglycolate(3-) + H2O => glycolate + phosphate | cytosol | 3.1.3.18 | ERR1022345.contigs.RAST.CDS.746 or ERR1022345.contigs.RAST.CDS.2131 or ERR1022345.contigs.RAST.CDS.739 | -
L(+)-tartrate dehydratase | L-tartrate => H2O + Oxaloacetate | cytosol | 4.2.1.32 | (ERR1022345.contigs.RAST.CDS.2609 or ERR1022345.contigs.RAST.CDS.1144) or (ERR1022345.contigs.RAST.CDS.2610 or ERR1022345.contigs.RAST.CDS.1145) | -

Subsystem: Glyoxylate and dicarboxylate metabolism